# Photosynthesis > photophosphorylation > linear electron flow > ferredoxin electron carrier activities

Organism: Populus trichocarpa
Source: MapMan bin assignment (PLAZA 5.0)

Photosynthesis > photophosphorylation > linear electron flow > ferredoxin electron carrier activities > NADP-reduction-targeted ferredoxin (Fd) (7):
LOC18098115, LOC18098271, LOC7471708, LOC7474908, LOC7477164, LOC7480754, LOC7486907

Photosynthesis > photophosphorylation > linear electron flow > ferredoxin electron carrier activities > non-NADP-reduction-targeted ferredoxin (FdC) (3):
LOC18096958, LOC7467494, LOC7474207

Identifier: 1.1.5.1
Parent bin: Photosynthesis > photophosphorylation > linear electron flow
Child terms with annotated genes: Photosynthesis > photophosphorylation > linear electron flow > ferredoxin electron carrier activities > NADP-reduction-targeted ferredoxin (Fd) (7); Photosynthesis > photophosphorylation > linear electron flow > ferredoxin electron carrier activities > non-NADP-reduction-targeted ferredoxin (FdC) (3)
